Protein biosynthesis > ribosome biogenesis > large ribosomal subunit (LSU) > LSU processome > pre-60S ribosomal subunit nuclear export > NOC export complexes > component NOC1/SWA2
Brassica oleracea, MapMan bin assignment (PLAZA 5.0)

Identifier: 17.1.2.2.2.1.1
Parent bin: Protein biosynthesis > ribosome biogenesis > large ribosomal subunit (LSU) > LSU processome > pre-60S ribosomal subunit nuclear export > NOC export complexes

Genes assigned to this bin (1):
- BolC6t39723H
